GDP-L-fucose biosynthesis via de novo pathway in Woeseia oceani

Class: Nucleotide-sugar biosynthesis. Proteins placed by automatic annotation (unreviewed entries).

Sub-pathway: GDP-L-fucose from GDP-alpha-D-mannose
Step 2 of 2: GDP-L-fucose synthase (EC 1.1.1.271). Genes: fcl (BA177_06690, A0A193LEX5)
  GDP-beta-L-fucose + NADP(+) = GDP-4-dehydro-alpha-D-rhamnose + NADPH + H(+) [RHEA:18885]
